alpha-Linolenic acid metabolism in Rhodococcus sp. Leaf225
Subsystem of Rhodococcus_sp__Leaf225_SEED_model (roschlec/phdproject), a genome-scale metabolic model of Rhodococcus sp. Leaf225. It holds 3 reactions and 5 genes.
The model file names no subsystems; reactions are grouped by the subsystem or pathway that their identifiers have in BiGG, VMH, KEGG or MetaCyc, so a group may be only a fragment of its pathway.

1. rxn07680 (rxn07680_c0), EC 1.1.1.211, 1.1.1.35
   NAD + 3-Hydroxy-OPC8-CoA <=> NADH + H+ + 3-Oxo-OPC8-CoA  (cytosol_0)
   Genes: fig|1736300.4.peg.2352 or fig|1736300.4.peg.3795 or fig|1736300.4.peg.895 or fig|1736300.4.peg.1473 or fig|1736300.4.peg.4408

2. rxn07688 (rxn07688_c0), EC 1.1.1.211, 1.1.1.35
   NAD + 3-Hydroxy-OPC4-CoA <=> NADH + H+ + 3-Oxo-OPC4-CoA  (cytosol_0)
   Genes: fig|1736300.4.peg.3795 or fig|1736300.4.peg.2352 or fig|1736300.4.peg.895 or fig|1736300.4.peg.4408 or fig|1736300.4.peg.1473

3. rxn07684 (rxn07684_c0), EC 1.1.1.211, 1.1.1.35
   NAD + 3-Hydroxy-OPC6-CoA <=> NADH + H+ + 3-Oxo-OPC6-CoA  (cytosol_0)
   Genes: fig|1736300.4.peg.4408 or fig|1736300.4.peg.1473 or fig|1736300.4.peg.895 or fig|1736300.4.peg.3795 or fig|1736300.4.peg.2352